Nitrate reduction (assimilation) in Izhakiella capsodis

Class: Nitrogen metabolism. Proteins placed by automatic annotation (unreviewed entries).

Other members. Genes: SAMN05216516_101436 (A0A1I4UYK7)
